Stimuli-sensing channels

Organism: Drosophila melanogaster
Source: Reactome R-DME-2672351

Inferred computationally, by protein orthology, from the curated human pathway; names of forms and residue numbers follow that pathway's proteins.

Parent pathway: Ion channel transport
Sub-pathways:
- TRP channels

Evidence (PubMed): 16460286, 18391176, 16219661, 12907679, 11904445, 22934072, 15728426, 19278523, 19783045, 20807551, 21932071, 22277752

Steps (the source gives no order):

(1) CLCN4/5/6 exchange Cl- for H+
Cl- [endosome lumen] + H+ [cytosol] => H+ [endosome lumen] + Cl- [cytosol]
Enzyme or catalyst: ClC-c [endosome membrane], antiporter activity
Evidence (PubMed): 10564087, 18063579, 20466723

(2) UNC79:UNC80:NALCN transports Na+ extracellular region to cytosol
Na+ [extracellular region] => Na+ [cytosol]
Enzyme or catalyst: NALCN:UNC79:UNC80 [plasma membrane], sodium channel activity (active unit: na)
Negative regulators: Ca2+ [cytosol]
Where:
  NALCN:UNC79:UNC80 = complex of UNC80, na, UNC79
Evidence (PubMed): 22196327, 21040849, 17448995, 31409833

(3) SCNN channels transport extracellular Na+ to cytosol
Na+ [extracellular region] => Na+ [cytosol]
Enzyme or catalyst: SCNN channels [plasma membrane], ligand-gated sodium channel activity
Negative regulators: amiloride [extracellular region]
Where:
  SCNN channels = complex of ppk17(1-640), ppk17(1-649), ppk17(1-669)
  amiloride = amiloride [Guide to Pharmacology:2421]
Evidence (PubMed): 9719863, 28790369

(4) BESTs transport cytosolic HCO3- to extracellular region
HCO3- [cytosol] => HCO3- [extracellular region]
Enzyme or catalyst: BESTs [plasma membrane], bicarbonate transmembrane transporter activity
Where:
  HCO3- = hydrogencarbonate
  BESTs = any of Homologues of BEST1, Homologues of BEST2, Homologues of BEST3
  Homologues of BEST1 = any of BEST1, Best2(1-585), Best4(1-585), Best3(1-585)
  Homologues of BEST2 = any of Best1(1-509), BEST2, Best4(1-509), Best3(1-509)
  Homologues of BEST3 = any of Best1(1-668), Best2(1-668), Best4(1-668), BEST3
Evidence (PubMed): 18400985

(5) TTYH2/3 transport cytosolic Cl- to extracellular region
Cl- [cytosol] => Cl- [extracellular region]
Enzyme or catalyst: TTYH2/3 [plasma membrane], chloride channel activity
Activators (+): Ca2+ [cytosol]
Where:
  TTYH2/3 = any of Homologues of TTYH3, Homologues of TTYH2
  Homologues of TTYH3 = any of tty(1-523), Motor (CG3638)(1-523)
  Homologues of TTYH2 = any of tty(1-534), Motor (CG3638)(1-534)
Evidence (PubMed): 16219661, 15010458

(6) ANO1 transports cytosolic Cl- to extracellular region
Cl- [cytosol] => Cl- [extracellular region]
Enzyme or catalyst: ANO1 dimer [plasma membrane], chloride channel activity
Activators (+): Ca2+ [cytosol]
Where:
  ANO1 dimer = complex of 2 Homologues of ANO1
  Homologues of ANO1 = any of subdued(1-986), ANO1 (CG6938), ANO1 (CG10353)
Evidence (PubMed): 20006941, 21984732, 22946059, 18724360, 22090471

(7) CLCN1/2/KA/KB transport cytosolic Cl- to extracellular region
Cl- [cytosol] => Cl- [extracellular region]
Enzyme or catalyst: CLCN1/2/KA/KB [plasma membrane], voltage-gated chloride channel activity
Where:
  CLCN1/2/KA/KB = any of CLCN1 (ClC-a), CLCN2 (ClC-a)
Evidence (PubMed): 11734858, 19153159, 1379744, 8533761, 18310267, 8041726, 11687798, 7795595, 20538786, 10831588, 8544406, 15044642, 16849430, 8112288

(8) CLCN7:OSTM1 exchanges Cl- for H+
Cl- [lysosomal lumen] + H+ [cytosol] => Cl- [cytosol] + H+ [lysosomal lumen]
Enzyme or catalyst: CLCN7:OSTM1 [lysosomal membrane], antiporter activity
Where:
  CLCN7:OSTM1 = complex of ClC-b, OSTM1 (CG14969)
Evidence (PubMed): 14584882, 19953639, 18449189, 21527911, 16813530

(9) BESTs transport cytosolic Cl- to extracellular region
Cl- [cytosol] => Cl- [extracellular region]
Enzyme or catalyst: BESTs [plasma membrane], chloride channel activity
Activators (+): Ca2+ [cytosol]
Evidence (PubMed): 9700209, 12907679, 9662395, 11904445

(10) TTYH1 transports cytosolic Cl- to extracellular region
Cl- [cytosol] => Cl- [extracellular region]
Enzyme or catalyst: tty(1-460) [plasma membrane], chloride channel activity
Evidence (PubMed): 16219661, 10950931, 15010458

(11) SLC17A3-2 transports cytosolic urate to extracellular region
urate [cytosol] => urate [extracellular region]
Enzyme or catalyst: Homologues of SLC17A3(1-498) [plasma membrane], urate transmembrane transporter activity
Where:
  urate = 7,9-dihydro-1H-purine-2,6,8(3H)-trione
  Homologues of SLC17A3(1-498) = any of MFS15(1-498), Dmel\CG9864(1-498), MFS17(1-498), CT42567 (CG15096)(1-498), NaPi-T(1-498), MFS1(1-498), MFS14(1-498), MFS12(1-498), Dmel\CG7881(1-498), Dmel\CG18788(1-498), Picot(1-498), Dmel\CG2003(1-498), Dmel\CG7091(1-498), Dmel\CG9254(1-498), dmGlut(1-498), MFS3(1-498), CT10168 (CG3036)(1-498), MFS10(1-498), Dmel\CG3649(1-498), Dmel\CG9826(1-498), Dmel\CG9825(1-498), Dmel\CG12490(1-498), Dmel\CG30265(1-498), Dmel\CG6978(1-498)
Evidence (PubMed): 20810651

(12) SLC9B1/C2 exchange Na+ for H+
Na+ [extracellular region] + H+ [cytosol] => Na+ [cytosol] + H+ [extracellular region]
Enzyme or catalyst: Homologues of SLC9B1 [plasma membrane], sodium:proton antiporter activity
Where:
  Homologues of SLC9B1 = any of Nha2, Nha1(1-515)
Evidence (PubMed): 16850186

(13) ANO1 inhibitors bind ANO1
Homologues of ANO1 [plasma membrane] + ANO1 inhibitors [extracellular region] => ANO1:ANO1 inhibitors [plasma membrane]
Where:
  ANO1 inhibitors = any of 9AC, crofelemer, niflumic acid
  9AC = 9-anthroic acid [Guide to Pharmacology:4113]
  crofelemer = crofelemer [Guide to Pharmacology:7453]
  niflumic acid = niflumic acid [Guide to Pharmacology:2439]
  ANO1:ANO1 inhibitors = complex of Homologues of ANO1, ANO1 inhibitors
Evidence (PubMed): 26562072, 21984732, 23616951, 18724360, 26359375, 19808995, 22002868

(14) SLC17A3-1 cotransports extracellular Na+ and Pi to cytosol
Na+ [cytosol] + Pi [cytosol] => Na+ [endoplasmic reticulum lumen] + Pi [endoplasmic reticulum lumen]
Enzyme or catalyst: Homologues of SLC17A3 [endoplasmic reticulum membrane], sodium:phosphate symporter activity
Where:
  Homologues of SLC17A3 = any of MFS15(1-420), Dmel\CG9864(1-420), MFS17(1-420), CT42567 (CG15096)(1-420), NaPi-T(1-420), MFS1(1-420), MFS14(1-420), MFS12(1-420), Dmel\CG7881(1-420), Dmel\CG18788(1-420), Picot(1-420), Dmel\CG2003(1-420), Dmel\CG7091(1-420), Dmel\CG9254(1-420), dmGlut(1-420), MFS3(1-420), CT10168 (CG3036)(1-420), MFS10(1-420), Dmel\CG3649(1-420), Dmel\CG9826(1-420), Dmel\CG9825(1-420), Dmel\CG12490(1-420), Dmel\CG30265(1-420), Dmel\CG6978(1-420)
Evidence (PubMed): 15505377

(15) SLC9B2 exchanges Na+ for H+
Na+ [mitochondrial intermembrane space] + H+ [mitochondrial matrix] => H+ [mitochondrial intermembrane space] + Na+ [mitochondrial matrix]
Enzyme or catalyst: SLC9B2 dimer [mitochondrial inner membrane], sodium:proton antiporter activity (active unit: Nha1(1-537))
Where:
  SLC9B2 dimer = complex of 2 Nha1(1-537)
Evidence (PubMed): 18508966, 18000046, 8383669, 28071645, 28154142

(16) ANOs transport cytosolic Cl- to extracellular region
Cl- [cytosol] => Cl- [extracellular region]
Enzyme or catalyst: ANOs [plasma membrane], chloride channel activity
Activators (+): Ca2+ [cytosol]
Where:
  ANOs = any of Homologues of ANO1, Axs, Homologues of ANO2, ANO3 (CG6938), Homologues of ANO4, Homologues of ANO5, Homologues of ANO6, Homologues of ANO7, wwk(1-1232), Homologues of ANO9
  Homologues of ANO2 = any of subdued(1-1003), ANO2 (CG6938), ANO2 (CG10353)
  Homologues of ANO4 = any of subdued(1-955), ANO4 (CG6938), ANO4 (CG10353)
  Homologues of ANO5 = any of subdued(1-913), ANO5 (CG6938), ANO5 (CG10353)
  Homologues of ANO6 = any of subdued(1-910), ANO6 (CG6938), ANO6 (CG10353)
  Homologues of ANO7 = any of subdued(1-933), ANO7 (CG6938), ANO7 (CG10353)
  Homologues of ANO9 = any of subdued(1-782), ANO9 (CG6938), ANO9 (CG10353)
Evidence (PubMed): 20006941, 21984732, 22946059, 18724360, 22090471

Participating genes (sub-pathways included) (52): Axs, Best1, Best2, Best3, Best4, CG10353, CG12490, CG14969, CG15096, CG18788, CG2003, CG30265, CG3036, CG3638, CG3649, CG6938, CG6978, CG7091, CG7881, CG9254, CG9825, CG9826, CG9864, ClC-a, ClC-b, ClC-c, MFS1, MFS10, MFS12, MFS14, MFS15, MFS17, MFS3, NaPi-T, Nha1, Nha2, Picot, TrpA1, Trpgamma, Trpm, Trpml, dmGlut, na, nan, ppk17, subdued, trp, trpl, tty, unc79, unc80, wwk